RNA processing > RNA homeostasis > Exosome complex > EXO9 core complex
Beta vulgaris subsp. vulgaris, MapMan bin assignment (MapMan store resource 534)

Identifier: 16.4.2.1
Parent bin: RNA processing > RNA homeostasis > Exosome complex
Child terms with annotated genes: RNA processing > RNA homeostasis > Exosome complex > EXO9 core complex > component RRP40 (1); RNA processing > RNA homeostasis > Exosome complex > EXO9 core complex > component RRP41 (1); RNA processing > RNA homeostasis > Exosome complex > EXO9 core complex > component RRP42 (1); RNA processing > RNA homeostasis > Exosome complex > EXO9 core complex > component RRP43 (1); RNA processing > RNA homeostasis > Exosome complex > EXO9 core complex > component RRP45 (3); RNA processing > RNA homeostasis > Exosome complex > EXO9 core complex > component RRP46 (1); RNA processing > RNA homeostasis > Exosome complex > EXO9 core complex > component RRP4 (1); RNA processing > RNA homeostasis > Exosome complex > EXO9 core complex > component CSL4 (1); RNA processing > RNA homeostasis > Exosome complex > EXO9 core complex > component MTR3/RRP41L (1)

RNA processing > RNA homeostasis > Exosome complex > EXO9 core complex > component RRP40 (1):
bv5_117030_tmuj

RNA processing > RNA homeostasis > Exosome complex > EXO9 core complex > component RRP41 (1):
- bv1_003610_nmfh

RNA processing > RNA homeostasis > Exosome complex > EXO9 core complex > component RRP42 (1):
- bv1_000350_fwtz

RNA processing > RNA homeostasis > Exosome complex > EXO9 core complex > component RRP43 (1):
- bv3_061540_raeg

RNA processing > RNA homeostasis > Exosome complex > EXO9 core complex > component RRP45 (3):
bv2_037940_gdfe, bv2_031860_ucyo, bv7_158780_iznj

RNA processing > RNA homeostasis > Exosome complex > EXO9 core complex > component RRP46 (1):
- bv2_032240_asns

RNA processing > RNA homeostasis > Exosome complex > EXO9 core complex > component RRP4 (1):
bv9_207390_sdep

RNA processing > RNA homeostasis > Exosome complex > EXO9 core complex > component CSL4 (1):
bv4_077320_fhcp

RNA processing > RNA homeostasis > Exosome complex > EXO9 core complex > component MTR3/RRP41L (1):
bv7_161750_dgmo
